Protein modification > phosphorylation > CAMK protein kinase superfamily > SNF1-related SnRK1 kinase complex > regulatory subunit gamma
Brassica oleracea, MapMan bin assignment (PLAZA 5.0)

Identifier: 18.4.5.1.3
Parent bin: Protein modification > phosphorylation > CAMK protein kinase superfamily > SNF1-related SnRK1 kinase complex

Genes assigned to this bin (4):
- BolC1t03130H
- BolC2t08757H
- BolC6t39433H
- BolC8t49987H
